2819369.3 (emmamglass/ProbioticsAndWomensHealth): Streptomycin biosynthesis
Organism: Capnocytophaga bilenii
5 reactions and 6 genes.
The model file names no subsystems; reactions are grouped by the subsystem or pathway that their identifiers have in BiGG, VMH, KEGG or MetaCyc, so a group may be only a fragment of its pathway.
Gene identifiers with a prefix, such as capn:CBG49_07795, appear to be sequence matches in KEGG and can belong to other species.

- Glucose-1-phosphate + TTP <=> dTDPglucose + PPi in the cytosol. Dttp:Alpha-D-Glucose-1-Phosphate Thymidylyltransferase (EC 2.7.7.24), encoded by capn:CBG49_07795 or xyl:ET495_09035.
- dTDPglucose => dTDP-4-oxo-6-deoxy-D-glucose + H2O in the cytosol. Dtdp-Glucose 4,6-Dehydratase (EC 4.2.1.46), encoded by cspu:CGC55_05100.
- dTDP-4-oxo-6-deoxy-D-glucose <=> dTDP-4-oxo-L-rhamnose in the cytosol. dTDP-4-dehydro-6-deoxy-D-glucose 3,5-epimerase (EC 5.1.3.13), encoded by clk:CGC53_07135.
- dTDP-4-oxo-L-rhamnose + NADPH + H+ <=> dTDP-rhamnose + NADP in the cytosol. Dtdp-4-Dehydrorhamnose Reductase (EC 1.1.1.133), encoded by capn:CBG49_04275.
- ATP + D-Glucose <=> ADP + H+ + D-glucose-6-phosphate in the cytosol. Hexokinase (EC 2.7.1.1, 2.7.1.2), encoded by myl:C3E77_01360.

Genes: capn:CBG49_04275, capn:CBG49_07795, xyl:ET495_09035, cspu:CGC55_05100, myl:C3E77_01360, clk:CGC53_07135